A KEGG organism pathway
Organism: Tauraco erythrolophus (red-crested turaco) (Eukaryotes > Animals > Birds > other Neoaves)
Projected from a reference pathway through KEGG orthologs, so not all of it need apply to this organism.
Only part of this genome's gene assignments is listed here.

## Reactions
  L-Histidine => Urocanate. L-Histidine <=> Urocanate + Ammonia (R01168, EC 4.3.1.3). Catalysed by histidine ammonia-lyase: HAL (104372587).
  Urocanate => 4-Imidazolone-5-propanoate. 4-Imidazolone-5-propanoate <=> Urocanate + H2O (R02914, EC 4.2.1.49). Catalysed by urocanate hydratase: UROC1 (104375349).
  beta-Alanyl-N(pi)-methyl-L-histidine => N(pi)-Methyl-L-histidine. beta-Alanyl-N(pi)-methyl-L-histidine + H2O <=> beta-Alanine + N(pi)-Methyl-L-histidine (R03288, EC 3.4.13.20). Catalysed by beta-Ala-His dipeptidase: CNDP1 (104374556).
  Imidazole-4-acetaldehyde => Imidazole-4-acetate. Imidazole-4-acetaldehyde + NAD+ + H2O <=> Imidazole-4-acetate + NADH + H+ (R04065, EC 1.2.1.3). Catalysed by aldehyde dehydrogenase (NAD+): ALDH2 (104370257), ALDH3A2 (104373135); aldehyde dehydrogenase family 9 member A1: ALDH9A1 (104375266).
  N-Formyl-L-aspartate => L-Aspartate. N-Formyl-L-aspartate + H2O <=> Formate + L-Aspartate (R00526, EC 3.5.1.15). Catalysed by aspartoacylase: ASPA (104371978).
  Carnosine => L-Histidine. Carnosine + H2O <=> beta-Alanine + L-Histidine (R01166, EC 3.4.13.18, 3.4.13.20). Catalysed by beta-Ala-His dipeptidase: CNDP1; cytosolic nonspecific dipeptidase: CNDP2 (104374557).
  L-Histidine => Histamine. L-Histidine <=> Histamine + CO2 (R01167, EC 4.1.1.22). Catalysed by histidine decarboxylase: HDC (104373874).
  Histamine => N-Methylhistamine. S-Adenosyl-L-methionine + Histamine <=> S-Adenosyl-L-homocysteine + N-Methylhistamine (R02155, EC 2.1.1.8). Catalysed by histamine N-methyltransferase: HNMT (104376947).
  N-Methylhistamine => Methylimidazole acetaldehyde. N-Methylhistamine + H2O + Oxygen <=> Methylimidazole acetaldehyde + Ammonia + Hydrogen peroxide (R04674, EC 1.4.3.4). Catalysed by monoamine oxidase: 104382191, 104382192.
  Methylimidazole acetaldehyde => Methylimidazoleacetic acid. Methylimidazole acetaldehyde + NAD+ + H2O <=> Methylimidazoleacetic acid + NADH + H+ (R04996, EC 1.2.1.5). Catalysed by aldehyde dehydrogenase (NAD(P)+): 104382267, 104382268.
  Carnosine => beta-Alanyl-N(pi)-methyl-L-histidine. S-Adenosyl-L-methionine + Carnosine <=> S-Adenosyl-L-homocysteine + beta-Alanyl-N(pi)-methyl-L-histidine (R02144, EC 2.1.1.22). Catalysed by carnosine N-methyltransferase: CARNMT1 (104370378); carnosine N-methyltransferase: 104374194.

This pathway is Histidine metabolism - Tauraco erythrolophus (red-crested turaco).
KEGG pathway teo00340
Class: Metabolism > Amino acid metabolism
